Organism: Spirosoma radiotolerans. Proteins placed by automatic annotation (unreviewed entries).

Sub-pathway: ADP-L-glycero-beta-D-manno-heptose from D-glycero-beta-D-manno-heptose 7-phosphate
Step 4 of 4: ADP-glyceromanno-heptose 6-epimerase (EC 5.1.3.20). Genes: hldD (SD10_19320, A0A0E3V8G4)
  ADP-D-glycero-beta-D-manno-heptose = ADP-L-glycero-beta-D-manno-heptose [RHEA:17577]

Pathway: ADP-L-glycero-beta-D-manno-heptose biosynthesis (nucleotide-sugar biosynthesis) in Spirosoma radiotolerans.
